One subsystem of AGORA2 Micrococcus luteus RIT324w, a genome-scale metabolic model of Micrococcus luteus RIT324w, version 2.01: 15 reactions and 18 genes.
Reactions are grouped by the subsystem they have in other AGORA2 strains.

1. ATP phosphoribosyltransferase, EC 2.4.2.17
   ATP + 5-Phospho-alpha-D-ribose 1-diphosphate -> Diphosphate + 1-(5-Phosphoribosyl)-ATP  (cytoplasm)
   Genes: Micrococcus_luteus_RIT324w__.RAST.CDS.1198
   MetaNetX MNXR68424

2. phosphoribosyl-ATP pyrophosphatase, EC 3.6.1.31
   H2O + 1-(5-Phosphoribosyl)-ATP -> H+ + Diphosphate + 1-(5-Phosphoribosyl)-AMP  (cytoplasm)
   Genes: Micrococcus_luteus_RIT324w__.RAST.CDS.1196 and Micrococcus_luteus_RIT324w__.RAST.CDS.1199
   MetaNetX MNXR4426

3. phosphoribosyl-AMP cyclohydrolase, EC 3.5.4.19
   H2O + 1-(5-Phosphoribosyl)-AMP -> 1-(5-Phosphoribosyl)-5-[(5-phosphoribosylamino)methylideneamino]imidazole-4-carboxamide  (cytoplasm)
   Genes: Micrococcus_luteus_RIT324w__.RAST.CDS.1196 and Micrococcus_luteus_RIT324w__.RAST.CDS.1199
   MetaNetX MNXR4424

4. 1-(5-phosphoribosyl)-5-[(5-phosphoribosylamino)methylideneamino)imidazole-4-carboxamide isomerase, EC 5.3.1.16
   1-(5-Phosphoribosyl)-5-[(5-phosphoribosylamino)methylideneamino]imidazole-4-carboxamide <-> 5-[(5-phospho-1-deoxyribulos-1-ylamino)methylideneamino]-1-(5-phosphoribosyl)imidazole-4-carboxamide  (cytoplasm)
   Genes: Micrococcus_luteus_RIT324w__.RAST.CDS.453
   MetaNetX MNXR4439

5. Imidazole-glycerol-3-phosphate synthase, EC 2.4.2.-
   L-glutamine + 5-[(5-phospho-1-deoxyribulos-1-ylamino)methylideneamino]-1-(5-phosphoribosyl)imidazole-4-carboxamide -> 5-Amino-1-(5-Phospho-D-ribosyl)imidazole-4-carboxamide + D-erythro-1-(Imidazol-4-yl)glycerol 3-phosphate + L-glutamate + H+  (cytoplasm)
   Genes: Micrococcus_luteus_RIT324w__.RAST.CDS.455 and Micrococcus_luteus_RIT324w__.RAST.CDS.1197
   MetaNetX MNXR31741

6. imidazoleglycerol-phosphate dehydratase, EC 4.2.1.19
   D-erythro-1-(Imidazol-4-yl)glycerol 3-phosphate -> H2O + 3-(Imidazol-4-yl)-2-oxopropyl phosphate  (cytoplasm)
   Genes: Micrococcus_luteus_RIT324w__.RAST.CDS.456
   MetaNetX MNXR3090

7. Histidinol-phosphate aminotransferase (EC 2.6.1.9)
   2-Oxoglutarate + L-Histidinol phosphate <-> L-glutamate + 3-(Imidazol-4-yl)-2-oxopropyl phosphate  (cytoplasm)
   Genes: Micrococcus_luteus_RIT324w__.RAST.CDS.457 and Micrococcus_luteus_RIT324w__.RAST.CDS.1885
   MetaNetX MNXR31722

8. histidinol-phosphatase, EC 3.1.3.15
   H2O + L-Histidinol phosphate -> L-Histidinol + phosphate  (cytoplasm)
   Genes: Micrococcus_luteus_RIT324w__.RAST.CDS.426
   MetaNetX MNXR2969

9. L-histidinol:NAD+ oxidoreductase
   L-Histidinol + NAD+ <-> H+ + L-Histidinal + NADH  (cytoplasm)
   Genes: Micrococcus_luteus_RIT324w__.RAST.CDS.1563
   MetaNetX MNXR58251

10. L-histidinal:NAD+ oxidoreductase
   H2O + L-Histidinal + NAD+ -> 2 H+ + L-histidine + NADH  (cytoplasm)
   Genes: Micrococcus_luteus_RIT324w__.RAST.CDS.1563
   MetaNetX MNXR59227

11. Histidase, EC 4.3.1.3
   L-histidine -> Ammonium + Urocanate  (cytoplasm)
   Genes: Micrococcus_luteus_RIT324w__.RAST.CDS.1352
   MetaNetX MNXR83116

12. Urocanase, EC 4.2.1.49
   H2O + Urocanate -> 4-Imidazolone-5-propanoate  (cytoplasm)
   Genes: Micrococcus_luteus_RIT324w__.RAST.CDS.1349
   KEGG R02914; MetaNetX MNXR105150

13. Imidazolonepropionase, EC 3.5.2.7
   4-Imidazolone-5-propanoate + H2O -> N-Formimidoyl-L-glutamate + H+  (cytoplasm)
   Genes: Micrococcus_luteus_RIT324w__.RAST.CDS.1351
   Rhea 23663; KEGG R02288; MetaNetX MNXR100896

14. formimidoylglutamase, EC 3.5.3.8
   N-Formimidoyl-L-glutamate + H2O + H+ -> Formamide + L-glutamate  (cytoplasm)
   Genes: Micrococcus_luteus_RIT324w__.RAST.CDS.1357
   MetaNetX MNXR33152

15. Imidazole Acetaldeyde Dehydrogenase, EC 1.2.1.3
   H2O + imidazole-4-acetaldehyde + NAD+ -> 2 H+ + imidazol-4-ylacetate + NADH  (cytoplasm)
   Genes: Micrococcus_luteus_RIT324w__.RAST.CDS.1009 or Micrococcus_luteus_RIT324w__.RAST.CDS.1949 or Micrococcus_luteus_RIT324w__.RAST.CDS.1837
   Rhea 31062; KEGG R04065; MetaNetX MNXR95745

Subsystem: Histidine metabolism